Organism: Brachypodium distachyon
Source: MapMan bin assignment (PLAZA 5.0)

Genes assigned to this bin (3):
- LOC100824818 (NADPH--cytochrome P450 reductase)
- LOC100837832 (NADPH--cytochrome P450 reductase)
- LOC100840064 (NADPH--cytochrome P450 reductase)

MapMan bin: Cell wall organisation > lignin > monolignol biosynthesis > Cyt-P450 hydroxylase electron supply > NADPH:cytochrome P450 reductase (CPR)
Identifier: 21.6.1.10.1
Parent bin: Cell wall organisation > lignin > monolignol biosynthesis > Cyt-P450 hydroxylase electron supply
